A KEGG organism pathway
Organism: Limnohabitans sp. 63ED37-2 (Prokaryotes > Bacteria > Betaproteobacteria > Limnohabitans)
The steps and any description are KEGG's general ones. This genome's genes are matched to them by orthology.

## Genes
- htpG (L63ED372_03230): Chaperone protein HtpG [K04079]
- L63ED372_02446: tRNA-Met [K14230]
- L63ED372_03095: tRNA-Met [K14230]
- dnaK_1 (L63ED372_00975): Chaperone protein DnaK [K04043]
- groL (L63ED372_00297): 60 kDa chaperonin [K04077; EC 5.6.1.7]
- L63ED372_00909: ChaC-like protein [K07232; EC 4.3.2.7]

This pathway is Integrated stress response (ISR) signaling pathway - Limnohabitans sp. 63ED37-2.
KEGG pathway lih04156
Class: Cellular Processes > Cell growth and death
